# Histidine metabolism - Dyella caseinilytica
KEGG pathway dcs00340
Organism: Dyella caseinilytica (Prokaryotes > Bacteria > other Gammaproteobacteria > Dyella)
Genes are placed on KEGG's reference pathway by orthology. The organism may not use every step.
Class: Metabolism > Amino acid metabolism

Histidine biosynthesis, PRPP => histidine (module M00026, complete in this genome):
1) 5-Phospho-alpha-D-ribose 1-diphosphate <=> 1-(5-Phospho-D-ribosyl)-ATP. 1-(5-Phospho-D-ribosyl)-ATP + Diphosphate <=> ATP + 5-Phospho-alpha-D-ribose 1-diphosphate (R01071, EC 2.4.2.17). Catalysed by ATP phosphoribosyltransferase: ISN74_11000.
2) 1-(5-Phospho-D-ribosyl)-ATP => Phosphoribosyl-AMP. 1-(5-Phospho-D-ribosyl)-ATP + H2O <=> Phosphoribosyl-AMP + Diphosphate (R04035, EC 3.6.1.31). Catalysed by phosphoribosyl-AMP cyclohydrolase / phosphoribosyl-ATP pyrophosphohydrolase: ISN74_10965.
3) Phosphoribosyl-AMP => 5-(5-Phospho-D-ribosylaminoformimino)-1-(5-phosphoribosyl)-imidazole-4-carboxamide. Phosphoribosyl-AMP + H2O <=> 5-(5-Phospho-D-ribosylaminoformimino)-1-(5-phosphoribosyl)-imidazole-4-carboxamide (R04037, EC 3.5.4.19). Catalysed by phosphoribosyl-AMP cyclohydrolase / phosphoribosyl-ATP pyrophosphohydrolase: ISN74_10965.
4) 5-(5-Phospho-D-ribosylaminoformimino)-1-(5-phosphoribosyl)-imidazole-4-carboxamide <=> N-(5'-Phospho-D-1'-ribulosylformimino)-5-amino-1-(5''-phospho-D-ribosyl)-4-imidazolecarboxamide (R04640, EC 5.3.1.16). Catalysed by phosphoribosylformimino-5-aminoimidazole carboxamide ribotide isomerase: hisA (ISN74_10975).
5) N-(5'-Phospho-D-1'-ribulosylformimino)-5-amino-1-(5''-phospho-D-ribosyl)-4-imidazolecarboxamide => D-erythro-1-(Imidazol-4-yl)glycerol 3-phosphate. N-(5'-Phospho-D-1'-ribulosylformimino)-5-amino-1-(5''-phospho-D-ribosyl)-4-imidazolecarboxamide + L-Glutamine <=> D-erythro-1-(Imidazol-4-yl)glycerol 3-phosphate + 1-(5'-Phosphoribosyl)-5-amino-4-imidazolecarboxamide + L-Glutamate (R04558, EC 4.3.2.10). Catalysed by imidazole glycerol-phosphate synthase subunit HisF: hisF (ISN74_10970); imidazole glycerol-phosphate synthase subunit HisH: hisH (ISN74_10980).
6) D-erythro-1-(Imidazol-4-yl)glycerol 3-phosphate => 3-(Imidazol-4-yl)-2-oxopropyl phosphate. D-erythro-1-(Imidazol-4-yl)glycerol 3-phosphate <=> 3-(Imidazol-4-yl)-2-oxopropyl phosphate + H2O (R03457, EC 4.2.1.19). Catalysed by imidazoleglycerol-phosphate dehydratase / histidinol-phosphatase: hisB (ISN74_10985).
7) 3-(Imidazol-4-yl)-2-oxopropyl phosphate <=> L-Histidinol phosphate. L-Histidinol phosphate + 2-Oxoglutarate <=> 3-(Imidazol-4-yl)-2-oxopropyl phosphate + L-Glutamate (R03243, EC 2.6.1.9). Catalysed by histidinol-phosphate aminotransferase: hisC (ISN74_10990).
8) L-Histidinol phosphate => L-Histidinol. L-Histidinol phosphate + H2O <=> L-Histidinol + Orthophosphate (R03013, EC 3.1.3.15). Catalysed by imidazoleglycerol-phosphate dehydratase / histidinol-phosphatase: hisB; histidinol-phosphatase: ISN74_03915.
9) L-Histidinol => L-Histidinal. L-Histidinol + NAD+ <=> L-Histidinal + NADH + H+ (R03012, EC 1.1.1.23). Catalysed by histidinol dehydrogenase: hisD (ISN74_10995).
10) L-Histidinal => L-Histidine. L-Histidinal + H2O + NAD+ <=> L-Histidine + NADH + H+ (R01163, EC 1.1.1.23). Catalysed by histidinol dehydrogenase: hisD.

Histidine degradation, histidine => N-formiminoglutamate => glutamate (module M00045, complete in this genome):
1) L-Histidine => Urocanate. L-Histidine <=> Urocanate + Ammonia (R01168, EC 4.3.1.3). Catalysed by histidine ammonia-lyase: ISN74_11015.
2) Urocanate => 4-Imidazolone-5-propanoate. 4-Imidazolone-5-propanoate <=> Urocanate + H2O (R02914, EC 4.2.1.49). Catalysed by urocanate hydratase: ISN74_11535.
3) 4-Imidazolone-5-propanoate => N-Formimino-L-glutamate. 4-Imidazolone-5-propanoate + H2O <=> N-Formimino-L-glutamate (R02288, EC 3.5.2.7). Catalysed by imidazolonepropionase: ISN74_11665.
4) N-Formimino-L-glutamate => N-Formyl-L-glutamate. N-Formimino-L-glutamate + H2O <=> N-Formyl-L-glutamate + Ammonia (R02286, EC 3.5.3.13). Catalysed by formimidoylglutamate deiminase: ISN74_11650.
5) N-Formyl-L-glutamate => L-Glutamate. N-Formyl-L-glutamate + H2O <=> Formate + L-Glutamate (R00525, EC 3.5.1.68). Catalysed by N-formylglutamate deformylase: hutG (ISN74_04640).

Further reactions:
L-Glutamate + L-Cysteine => gamma-L-Glutamyl-L-cysteine. ATP + L-Glutamate + L-Cysteine <=> ADP + Orthophosphate + gamma-L-Glutamyl-L-cysteine (R00894, EC 6.3.2.2). Catalysed by glutamate---cysteine ligase: ISN74_17520.
L-Histidine => Hercynine. L-Histidine + 3 S-Adenosyl-L-methionine + H+ <=> Hercynine + 3 S-Adenosyl-L-homocysteine (R01169, EC 2.1.1.44). Catalysed by L-histidine Nalpha-methyltransferase: egtD (ISN74_13820).
N-Methylhistamine => Methylimidazole acetaldehyde. N-Methylhistamine + H2O + Oxygen <=> Methylimidazole acetaldehyde + Ammonia + Hydrogen peroxide (R04674, EC 1.4.3.4). Catalysed by monoamine oxidase: ISN74_03525, ISN74_17030.

Modules complete in this genome:
Histidine biosynthesis, PRPP => histidine (M00026)
Histidine degradation, histidine => N-formiminoglutamate => glutamate (M00045)
